L-isoleucine biosynthesis I (from threonine)

Organism: Streptococcus thermophilus CBC-S77
Source: Streptococcus_thermophilus_CBC_S77_PGDB PathoLogic 1.0 (computationally predicted pathway/genome database)

Reaction steps:
1. L-threonine => (2Z)-2-aminobut-2-enoate + H2O + H+ (RXN-15122)
   part of the overall reaction L-threonine => 2-oxobutanoate + ammonium
   enzyme: L-threonine dehydratase biosynthetic IlvA, encoded by ilvA (NDNNOAAD_00706)
   enzyme: L-serine dehydratase, beta chain, encoded by sdhB (NDNNOAAD_00968)
   enzyme: L-serine dehydratase, alpha chain, encoded by sdhA (NDNNOAAD_00969)
2. (2Z)-2-aminobut-2-enoate => 2-iminobutanoate (RXN-15121; spontaneous)
   part of the overall reaction L-threonine => 2-oxobutanoate + ammonium
   enzyme: L-threonine dehydratase biosynthetic IlvA, encoded by ilvA (NDNNOAAD_00706)
   enzyme: L-serine dehydratase, beta chain, encoded by sdhB (NDNNOAAD_00968)
   enzyme: L-serine dehydratase, alpha chain, encoded by sdhA (NDNNOAAD_00969)
3. 2-iminobutanoate + H2O + H+ => 2-oxobutanoate + ammonium (EC 3.5.99.10; RXN-15123; spontaneous)
   enzyme: 2-iminobutanoate/2-iminopropanoate deaminase, encoded by yabJ (NDNNOAAD_01528)
   follows step 1
4. H+ + pyruvate + 2-oxobutanoate => (S)-2-aceto-2-hydroxybutanoate + CO2 (EC 2.2.1.6; ACETOOHBUTSYN-RXN)
   enzyme: Acetolactate synthase, encoded by alsS (NDNNOAAD_00933)
   enzyme: Acetolactate synthase small subunit, encoded by ilvH (NDNNOAAD_00653)
   enzyme: Acetolactate synthase large subunit, encoded by ilvB (NDNNOAAD_00654)
   follows step 1
5. H+ + (S)-2-aceto-2-hydroxybutanoate + NADPH => (R)-2,3-dihydroxy-3-methylpentanoate + NADP+ (EC 1.1.1.86; ACETOOHBUTREDUCTOISOM-RXN)
   enzyme: Ketol-acid reductoisomerase (NADP(+)), encoded by ilvC (NDNNOAAD_00652)
6. (R)-2,3-dihydroxy-3-methylpentanoate => (3S)-3-methyl-2-oxopentanoate + H2O (EC 4.2.1.9; DIHYDROXYMETVALDEHYDRAT-RXN)
   enzyme: Dihydroxy-acid dehydratase, encoded by ilvD_1 (NDNNOAAD_00224), ilvD_2 (NDNNOAAD_00655)
7. L-glutamate + (3S)-3-methyl-2-oxopentanoate => L-isoleucine + 2-oxoglutarate (EC 2.6.1.42; BRANCHED-CHAINAMINOTRANSFERILEU-RXN)
   enzyme: Branched-chain-amino-acid aminotransferase, encoded by ilvE (NDNNOAAD_01042)

Genes (11): ilvA, sdhB, sdhA, yabJ, alsS, ilvH, ilvB, ilvC, ilvD_1, ilvD_2, ilvE

Identifier: ILEUSYN-PWY
Pathway class: L-isoleucine Biosynthesis
Part of: superpathway of branched chain amino acid biosynthesis; superpathway of L-isoleucine biosynthesis I
Linked pathways: L-threonine -> L-threonine biosynthesis
Evidence: computational
